Butanoate metabolism - Sutcliffiella horikoshii
KEGG pathway bhk00650
Organism: Sutcliffiella horikoshii (Prokaryotes > Bacteria > Bacilli > Sutcliffiella)
Projected from a reference pathway through KEGG orthologs, so not all of it need apply to this organism.
Class: Metabolism > Carbohydrate metabolism

[Ketone body biosynthesis, acetyl-CoA => acetoacetate/3-hydroxybutyrate/acetone (module M00088, partly present)]
Step 1: Acetyl-CoA <=> Acetoacetyl-CoA. 2 Acetyl-CoA <=> CoA + Acetoacetyl-CoA (R00238, EC 2.3.1.9). Catalysed by acetyl-CoA C-acetyltransferase: B4U37_20575, B4U37_13430.
Step 2: Acetoacetyl-CoA + Acetyl-CoA => (S)-3-Hydroxy-3-methylglutaryl-CoA. Reaction R01978. No gene is listed for this step.
Step 3: (S)-3-Hydroxy-3-methylglutaryl-CoA => Acetoacetate + Acetyl-CoA. (S)-3-Hydroxy-3-methylglutaryl-CoA <=> Acetyl-CoA + Acetoacetate (R01360, EC 4.1.3.4). Catalysed by hydroxymethylglutaryl-CoA lyase: B4U37_13435.
Step 4: Acetoacetate <=> (R)-3-Hydroxybutanoate. (R)-3-Hydroxybutanoate + NAD+ <=> Acetoacetate + NADH + H+ (R01361, EC 1.1.1.30). Catalysed by 3-hydroxybutyrate dehydrogenase: B4U37_13030, B4U37_17255.
Step 5: From the product of step 3: Acetoacetate => Acetone. Reaction R01366. No gene is listed for this step.

[Further reactions]
  Succinate semialdehyde => Succinate. Succinate semialdehyde + NAD+ + H2O <=> Succinate + NADH + H+ (R00713, EC 1.2.1.16). Catalysed by succinate-semialdehyde dehydrogenase / glutarate-semialdehyde dehydrogenase: gabD (B4U37_11630).
  Succinate semialdehyde => Succinate. Succinate semialdehyde + NADP+ + H2O <=> Succinate + NADPH + H+ (R00714, EC 1.2.1.16, 1.2.1.79). Catalysed by succinate-semialdehyde dehydrogenase / glutarate-semialdehyde dehydrogenase: gabD.
  Acetoacetate <=> Acetoacetyl-CoA. Succinyl-CoA + Acetoacetate <=> Succinate + Acetoacetyl-CoA (R00410, EC 2.8.3.5). Catalysed by 3-oxoacid CoA-transferase subunit A: B4U37_13425; 3-oxoacid CoA-transferase subunit B: B4U37_13420.
  Acetoacetyl-CoA <=> Acetoacetate. Acetoacetyl-CoA + Acetate <=> Acetoacetate + Acetyl-CoA (R01359, EC 2.8.3.8). Catalysed by acetate CoA/acetoacetate CoA-transferase alpha subunit: B4U37_11950; acetate CoA/acetoacetate CoA-transferase beta subunit: B4U37_11945.
  Succinate <=> Fumarate. Quinone + Succinate <=> Hydroquinone + Fumarate (R02164, EC 1.3.5.1). Catalysed by succinate dehydrogenase flavoprotein subunit: B4U37_16285; succinate dehydrogenase iron-sulfur subunit: B4U37_16280; succinate dehydrogenase cytochrome b subunit: B4U37_16290.
  Pyruvate => (S)-2-Acetolactate. (S)-2-Acetolactate + CO2 <=> 2 Pyruvate (R00226, EC 2.2.1.6). Catalysed by acetolactate synthase I/II/III large subunit: B4U37_08640; acetolactate synthase I/III small subunit: B4U37_08645.
  Pyruvate => Acetyl-CoA. 2 Reduced ferredoxin + Acetyl-CoA + CO2 + 2 H+ <=> 2 Oxidized ferredoxin + Pyruvate + CoA (R01196, EC 1.2.7.11). Catalysed by 2-oxoglutarate/2-oxoacid ferredoxin oxidoreductase subunit beta: B4U37_10345.
  Butanal => Butanoyl-CoA. Butanal + CoA + NAD+ <=> Butanoyl-CoA + NADH + H+ (R01172, EC 1.2.1.10, 1.2.1.87). Catalysed by acetaldehyde/propanal dehydrogenase: B4U37_13940.
  Butanoyl-CoA <=> Butanoylphosphate. Butanoyl-CoA + Orthophosphate <=> CoA + Butanoylphosphate (R01174, EC 2.3.1.19). Catalysed by phosphate butyryltransferase: B4U37_14100.
  Butanoyl-CoA => Crotonoyl-CoA. Butanoyl-CoA + FAD <=> FADH2 + Crotonoyl-CoA (R01175, EC 1.3.8.1). Catalysed by butyryl-CoA dehydrogenase: B4U37_20560.
  Butanoyl-CoA <=> Butanoic acid. Butanoyl-CoA + Acetate <=> Butanoic acid + Acetyl-CoA (R01179, EC 2.8.3.8). Catalysed by acetate CoA/acetoacetate CoA-transferase alpha subunit: B4U37_11950; acetate CoA/acetoacetate CoA-transferase beta subunit: B4U37_11945.
  Butanoic acid <=> Butanoylphosphate. ATP + Butanoic acid <=> ADP + Butanoylphosphate (R01688, EC 2.7.2.7). Catalysed by butyrate kinase: B4U37_14090.
  Crotonoyl-CoA <=> (S)-3-Hydroxybutanoyl-CoA. (S)-3-Hydroxybutanoyl-CoA <=> Crotonoyl-CoA + H2O (R03026, EC 4.2.1.17). Catalysed by enoyl-CoA hydratase: B4U37_11785.
  (S)-3-Hydroxybutanoyl-CoA <=> Acetoacetyl-CoA. (S)-3-Hydroxybutanoyl-CoA + NAD+ <=> Acetoacetyl-CoA + NADH + H+ (R01975, EC 1.1.1.35). Catalysed by 3-hydroxyacyl-CoA dehydrogenase: B4U37_18590.
  (S)-3-Hydroxybutanoyl-CoA <=> Acetoacetyl-CoA. (S)-3-Hydroxybutanoyl-CoA + NADP+ <=> Acetoacetyl-CoA + NADPH + H+ (R01976, EC 1.1.1.157). Catalysed by 3-hydroxybutyryl-CoA dehydrogenase: B4U37_11770, B4U37_20570.
  (R)-3-Hydroxybutanoyl-CoA <=> Crotonoyl-CoA. (R)-3-Hydroxybutanoyl-CoA <=> Crotonoyl-CoA + H2O (R03027, EC 4.2.1.55). Catalysed by 3-hydroxybutyryl-CoA dehydratase: B4U37_16600.
  (R)-3-Hydroxybutanoyl-CoA <=> Poly-beta-hydroxybutyrate. n (R)-3-Hydroxybutanoyl-CoA <=> Poly-beta-hydroxybutyrate + n CoA (R04254, EC 2.3.1.304). Catalysed by poly[(R)-3-hydroxyalkanoate] polymerase subunit PhaC: B4U37_17930.
